Organism: Cellulomonas rhizosphaerae. Proteins placed by automatic annotation (unreviewed entries).

Sub-pathway: protein N(6)-(lipoyl)lysine from octanoyl-[acyl-carrier-protein]
Step 1 of 2: lipoyl(octanoyl) transferase (EC 2.3.1.181). Genes: lipB (D1825_07605, A0A413RMG3)
  octanoyl-[ACP] + L-lysyl-[protein] = N(6)-octanoyl-L-lysyl-[protein] + holo-[ACP] + H(+) [RHEA:17665]
Step 2 of 2: lipoyl synthase (EC 2.8.1.8). Genes: lipA (D1825_07595, A0A413RMR2)
  [[Fe-S] cluster scaffold protein carrying a second [4Fe-4S](2+) cluster] + N(6)-octanoyl-L-lysyl-[protein] + 2 oxidized [2Fe-2S]-[ferredoxin] + 2 S-adenosyl-L-methionine + 4 H(+) = [[Fe-S] cluster scaffold protein] + N(6)-[(R)-dihydrolipoyl]-L-lysyl-[protein] + 4 Fe(3+) + 2 hydrogen sulfide + 2 5'-deoxyadenosine + 2 L-methionine + 2 reduced [2Fe-2S]-[ferredoxin] [RHEA:16585]

Pathway: protein lipoylation via endogenous pathway (protein modification) in Cellulomonas rhizosphaerae.
